Pyridoxal 5'-phosphate salvage in Nocardia brasiliensis ATCC 700358

Class: Cofactor metabolism. Proteins placed by automatic annotation (unreviewed entries).

Sub-pathway: pyridoxal 5'-phosphate from pyridoxine 5'-phosphate
Step 1 of 1: pyridoxal 5'-phosphate synthase (EC 1.4.3.5). Genes: pdxH (O3I_003700, K0EHF6)
  pyridoxine 5'-phosphate + O2 = pyridoxal 5'-phosphate + H2O2 [RHEA:15149]
  pyridoxamine 5'-phosphate + O2 + H2O = pyridoxal 5'-phosphate + H2O2 + NH4(+) [RHEA:15817]
